Hexose metabolism in Viridibacillus arvi

Class: Carbohydrate metabolism. Proteins placed by automatic annotation (unreviewed entries).

Member: aldose 1-epimerase (EC 5.1.3.3). Genes: AMD00_16800 (A0A0M0LG88)
  alpha-D-glucose = beta-D-glucose [RHEA:10264]
